MapMan bin: Photosynthesis > photophosphorylation > cyclic electron flow > PGR5-PGRL1 complex > component PGRL1
Species: Arabidopsis thaliana
Database: MapMan bin assignment (PLAZA 5.0)
Identifier: 1.1.6.1.2
Parent bin: Photosynthesis > photophosphorylation > cyclic electron flow > PGR5-PGRL1 complex

Genes assigned to this bin (2):
- PGR5-LIKE A (PGR5-LIKE A)
- PGRL1B (PGR5-like B)
